N-acetylneuraminate metabolism in Actinomadura madurae

Class: Amino-sugar metabolism. Proteins placed by automatic annotation (unreviewed entries).

Other members. Genes: SAMN04489713_103329 (A0A1I5CPU0)
